Sulfur metabolism - Zobellia galactanivorans
KEGG pathway zga00920
Organism: Zobellia galactanivorans (Prokaryotes > Bacteria > Bacteroidota > Zobellia)
The steps and any description are KEGG's general ones. This genome's genes are matched to them by orthology.
Class: Metabolism > Energy metabolism

Sulfur is an essential element for life and the metabolism of organic sulfur compounds plays an important role in the global sulfur cycle. Sulfur occurs in various oxidation states ranging from +6 in sulfate to -2 in sulfide (H2S). Sulfate reduction can occur in both an energy consuming assimilatory pathway and an energy producing dissimilatory pathway. The assimilatory pathway, which is found in a wide range of organisms, produces reduced sulfur compounds for the biosynthesis of S-containing amino acids and does not lead to direct excretion of sulfide. In the dissimilatory pathway, which is restricted to obligatory anaerobic bacterial and archaeal lineages, sulfate (or sulfur) is the terminal electron acceptor of the respiratory chain producing large quantities of inorganic sulfide. Both pathways start from the activation of sulfate by reaction with ATP to form adenylyl sulfate (APS). In the assimilatory pathway APS is converted to 3'-phosphoadenylyl sulfate (PAPS) and then reduced to sulfite, and sulfite is further reduced to sulfide by the assimilatory sulfite reductase. In the dissimilatory pathway APS is directly reduced to sulfite, and sulfite is further reduced to sulfide by the dissimilatory sulfite reductase. The capacity for oxidation of sulfur is quite widespread among bacteria and archaea, comprising phototrophs and chemolithoautotrophs. The SOX (sulfur-oxidation) system is a well-known sulfur oxidation pathway and is found in both photosynthetic and non-photosynthetic sulfur-oxidizing bacteria. Green sulfur bacteria and purple sulfur bacteria carry out anoxygenic photosynthesis with reduced sulfur compounds such as sulfide and elemental sulfur, as well as thiosulfate (in some species with the SOX system), as the electron donor for photoautotrophic growth. In some chemolithoautotrophic sulfur oxidizers (such as Thiobacillus denitrificans), it has been suggested that dissimilatory sulfur reduction enzymes operate in the reverse direction, forming a sulfur oxidation pathway from sulfite to APS and then to sulfate.

[Assimilatory sulfate reduction, sulfate => H2S (module M00176, partly present)]
1. Sulfate <=> Adenylyl sulfate. ATP + Sulfate <=> Diphosphate + Adenylyl sulfate (R00529, EC 2.7.7.4). Catalysed by sulfate adenylyltransferase subunit 1: cysN (ZOBELLIA_842); sulfate adenylyltransferase subunit 2: cysD (ZOBELLIA_843).
2. Adenylyl sulfate => 3'-Phosphoadenylyl sulfate. Reaction R00509. No gene is listed for this step.
3. 3'-Phosphoadenylyl sulfate => Sulfite. Thioredoxin + 3'-Phosphoadenylyl sulfate <=> Thioredoxin disulfide + Sulfite + Adenosine 3',5'-bisphosphate (R02021, EC 1.8.4.8). Catalysed by phosphoadenosine phosphosulfate reductase: cysH (ZOBELLIA_844).
4. Sulfite <=> Hydrogen sulfide. Hydrogen sulfide + 3 NADP+ + 3 H2O <=> Sulfite + 3 NADPH + 3 H+ (R00858, EC 1.8.1.2). Catalysed by sulfite reductase (NADPH) flavoprotein alpha-component: ZOBELLIA_3026, cysJ (ZOBELLIA_305); sulfite reductase (NADPH) hemoprotein beta-component: cysI (ZOBELLIA_304). Alternatively: Hydrogen sulfide + 6 Oxidized ferredoxin + 3 H2O <=> Sulfite + 6 Reduced ferredoxin + 6 H+ (R00859, EC 1.8.7.1). Catalysed by sulfite reductase (ferredoxin): sirA (ZOBELLIA_841).

[Further reactions]
  L-Serine => O-Acetyl-L-serine. L-Serine + Acetyl-CoA <=> O-Acetyl-L-serine + CoA (R00586, EC 2.3.1.30). Catalysed by serine O-acetyltransferase: cysE (ZOBELLIA_4142).
  Thiosulfate => Tetrathionate. 2 Thiosulfate + Decylubiquinone <=> Tetrathionate + Decylubiquinol (R07177, EC 1.8.5.2). Catalysed by thiosulfate dehydrogenase (quinone): doxDA (ZOBELLIA_3326).
  3'-Phosphoadenylyl sulfate => Adenylyl sulfate. 3'-Phosphoadenylyl sulfate + H2O <=> Adenylyl sulfate + Orthophosphate (R00508, EC 3.1.3.7). Catalysed by bifunctional oligoribonuclease and PAP phosphatase NrnA: ZOBELLIA_3700.
  O-Succinyl-L-homoserine + Hydrogen sulfide => Succinate + L-Homocysteine. O-Succinyl-L-homoserine + Hydrogen sulfide <=> L-Homocysteine + Succinate (R01288, EC 2.5.1.-). Catalysed by O-succinylhomoserine sulfhydrylase: metZ (ZOBELLIA_853).
  Hydrogen sulfide => Polysulfide. n Hydrogen sulfide + n Quinone <=> Polysulfide + n Hydroquinone (R10152, EC 1.8.5.4). Catalysed by sulfide:quinone oxidoreductase: ZOBELLIA_3429, sqrA (ZOBELLIA_4363).
  Thiosulfate => Sulfite. Thiosulfate + Cyanide ion <=> Sulfite + Thiocyanate (R01931, EC 2.8.1.1). Catalysed by thiosulfate sulfurtransferase: glpE3 (ZOBELLIA_2471).

[Compounds on the reference map, across all species]
Acetate; Succinate; 3'-Phosphoadenylyl sulfate; Adenosine 3',5'-bisphosphate; Sulfate; L-Serine; Acetaldehyde; Sulfur; Sulfite; L-Cysteine; L-Homocysteine; Adenylyl sulfate; Taurine; L-Homoserine; Hydrogen sulfide; Thiosulfate; Methanethiol; Dimethyl sulfide; O-Acetyl-L-serine; O-Succinyl-L-homoserine; Trithionate; Tetrathionate; 2-(Methylthio)ethanesulfonate; S,S-Dimethyl-beta-propiothetin; 3-(Methylthio)propanoate; Dimethyl sulfone; Dimethyl sulfoxide; Methanesulfonic acid; Alkanesulfonate; S-Sulfanylglutathione; Polysulfide; 3-(Methylthio)propanoyl-CoA; 3-(Methylthio)acryloyl-CoA
